Organic anion transport by SLC22 transporters

Organism: Mus musculus
Source: Reactome R-MMU-561048; GO: transmembrane transport (GO:0055085)

Inferred computationally, by protein orthology, from the curated human pathway; names of forms and residue numbers follow that pathway's proteins.

Evidence (PubMed): 18695391, 12883891, 17245646

Parent pathway: SLC-mediated transport of organic anions

Steps (the source gives no order):

(1) SLC22A12 exchanges extracellular urate for cytosolic LACT
LACT [cytosol] + urate [extracellular region] → LACT [extracellular region] + urate [cytosol]
Catalyst: Slc22a12 [plasma membrane], urate transmembrane transporter activity
Where:
  LACT = (S)-lactate
  urate = 7,9-dihydro-1H-purine-2,6,8(3H)-trione
Evidence (PubMed): 12024214, 15634722
Follows, from another pathway: acetate(out) + 2 Na(+)(out) = acetate(in) + 2 Na(+)(in) (in Nicotinate metabolism); SLC5A12 cotransports Na+ with LACT, PYR, NCA from extracellular region to cytosol (in Organic anion transport by SLC5/17/25 transporters); MCTs mediate proton-coupled transport of monocarboxylates and ketone bodies (in Proton-coupled monocarboxylate transport); lactate + H+ [extracellular] <=> lactate + H+ [cytosol] (in Proton-coupled monocarboxylate transport)
Leads on, in another pathway, to: MCTs mediate proton-coupled transport of monocarboxylates and ketone bodies (in Proton-coupled monocarboxylate transport); SLC5A12 cotransports Na+ with LACT, PYR, NCA from extracellular region to cytosol (in Organic anion transport by SLC5/17/25 transporters); lactate + H+ [extracellular] <=> lactate + H+ [cytosol] (in Proton-coupled monocarboxylate transport); acetate(out) + 2 Na(+)(out) = acetate(in) + 2 Na(+)(in) (in Nicotinate metabolism)

(2) OAT2 and OAT4 mediate transport of sulphate conjugates
OAT2/4 sulfate conjugate substrates [extracellular region] + 2OG [cytosol] → 2OG [extracellular region] + OAT2/4 sulfate conjugate substrates [cytosol]
Catalyst: Slc22a7 [plasma membrane], secondary active transmembrane transporter activity
Where:
  OAT2/4 sulfate conjugate substrates = any of DHEA-SO4, E1S
  DHEA-SO4 = dehydroepiandrosterone sulfate(1-)
  E1S = estrone 3-sulfate(1-)
  2OG = 2-oxoglutarate(2-)
Evidence (PubMed): 15901346, 10660625, 11327718, 15037815

(3) OAT1,2,3 transport organic anions with antiport of dicarboxylic acids
OAT1,2,3 substrates [extracellular region] + 2OG [cytosol] → 2OG [extracellular region] + OAT1,2,3 substrates [cytosol]
Catalyst: OAT1,2,3 [plasma membrane], transmembrane transporter activity
Where:
  OAT1,2,3 substrates = any of CIM, pAHP, ACV, urate, cGMP
  CIM = cimetidine [Guide to Pharmacology:1231]
  pAHP = p-aminohippurate
  ACV = acyclovir
  cGMP = 3',5'-cyclic GMP(1-)
  OAT1,2,3 = any of Slc22a6, Slc22a7, Slc22a8
Evidence (PubMed): 26377792, 9950961, 14586168, 10049739, 15901346, 9887087, 12472777, 9762842, 11327718

Genes (4): Slc22a12, Slc22a6, Slc22a7, Slc22a8